One subsystem of EMBL GEMs Gracilibacillus kekensis CGMCC 1 10681, a genome-scale metabolic model of Gracilibacillus kekensis CGMCC 1 10681: 4 reactions and 7 genes.
The model file names no subsystems; reactions are grouped by the subsystem or pathway that their identifiers have in BiGG, VMH, KEGG or MetaCyc, so a group may be only a fragment of its pathway.

1. Glutamine synthetase, EC 6.3.1.2
   ATP + L-Glutamate + Ammonium => ADP + L-Glutamine + H+ + Phosphate  (cytosol)
   Genes: WP_073201954.1 or WP_073203275.1

2. Glutamate synthase (NADPH), EC 1.4.1.13
   2-Oxoglutarate + L-Glutamine + H+ + NADPH => 2 L-Glutamate + NADP+  (cytosol)
   Genes: WP_073202000.1 and WP_073202001.1

3. Glutamate dehydrogenase  NAD, EC 1.4.1.4
   L-Glutamate + H2O + NAD+ => 2-Oxoglutarate + H+ + NADH + Ammonium  (cytosol)
   Genes: WP_073200125.1 or WP_084543456.1

4. Glutamate dehydrogenase (NADP), EC 1.4.1.4
   L-Glutamate + H2O + NADP+ <=> 2-Oxoglutarate + H+ + NADPH + Ammonium  (cytosol)
   Genes: WP_073200011.1 or WP_073200125.1

Subsystem: Glutamate metabolism